L-homocysteine biosynthesis in Neoroseomonas marina

Class: Amino-acid biosynthesis. Proteins placed by automatic annotation (unreviewed entries).

Sub-pathway: L-homocysteine from S-adenosyl-L-homocysteine
Step 1 of 1: adenosylhomocysteinase (EC 3.13.2.1). Genes: ahcY (GWK16_08225, A0A848EAR4)
  S-adenosyl-L-homocysteine + H2O = L-homocysteine + adenosine [RHEA:21708]
